A KEGG organism pathway
Organism: Shewanella chilikensis (Prokaryotes > Bacteria > other Gammaproteobacteria > Shewanella)
Genes are placed on KEGG's reference pathway by orthology. The organism may not use every step.

Genes
GII14_06640: ribonuclease III [K03685; EC 3.1.26.3]
GII14_03450: oligoribonuclease [K13288; EC 3.1.-.-]

The pathway described above: Ribosome biogenesis in eukaryotes - Shewanella chilikensis
KEGG pathway schk03008
Class: Genetic Information Processing > Translation
